Organism: Umbelopsis vinacea. Proteins placed by automatic annotation (unreviewed entries).

Member: tRNA carboxymethyluridine synthase (EC 2.3.1.311). Genes: INT44_001824 (A0A8H7UAS4)
  uridine(34) in tRNA + acetyl-CoA + S-adenosyl-L-methionine + H2O = 5-(carboxymethyl)uridine(34) in tRNA + 5'-deoxyadenosine + L-methionine + CoA + 2 H(+) [RHEA:61020]
Other members. Genes: UBA4 (INT44_008191, A0A8H7PP74), URM1 (INT44_008041, A0A8H7PQ61), NCS2 (INT44_006227, A0A8H7PSP6), INT44_002919 (A0A8H7Q6C3), INT44_005173 (A0A8H7Q6P7), INT44_005267 (A0A8H7Q829), INT44_005184 (A0A8H7Q8G7), INT44_005172 (A0A8H7Q950), INT44_001097 (A0A8H7QAN1), INT44_004628 (A0A8H7UKL9)

Pathway: 5-methoxycarbonylmethyl-2-thiouridine-tRNA biosynthesis (trna modification) in Umbelopsis vinacea.
